Chondroitin sulfate biosynthesis in Homo sapiens

Class: Glycan metabolism. Proteins placed by automatic annotation (unreviewed entries).

Member: protein xylosyltransferase (EC 2.4.2.26). Genes: B4DT06, XYLT2 (A0A0C4DFW8)
  L-seryl-[protein] + UDP-alpha-D-xylose = 3-O-(beta-D-xylosyl)-L-seryl-[protein] + UDP + H(+) [RHEA:50192]
Other members. Genes: XYLT2 (F6RLX2)
